A KEGG organism pathway
Organism: Abiotrophia defectiva (Prokaryotes > Bacteria > Bacilli > Abiotrophia)
Genes are placed on KEGG's reference pathway by orthology. The organism may not use every step.
Only part of this genome's gene assignments is listed here.

## Reactions
4-Methylcatechol => 2-Hydroxy-5-methyl-cis,cis-muconic semialdehyde. 4-Methylcatechol + Oxygen <=> 2-Hydroxy-5-methyl-cis,cis-muconic semialdehyde (R05295, EC 1.13.11.2). Catalysed by catechol 2,3-dioxygenase: FOC79_06425.
2-Hydroxy-5-methyl-cis,cis-muconate <=> 2-Oxo-5-methyl-cis-muconate (R05389, EC 5.3.2.6). Catalysed by 4-oxalocrotonate tautomerase: FOC79_03945.
2,3-Dihydroxytoluene => 2-Hydroxy-6-keto-2,4-heptadienoate. 2,3-Dihydroxytoluene + Oxygen <=> 2-Hydroxy-6-keto-2,4-heptadienoate (R04089, EC 1.13.11.2). Catalysed by catechol 2,3-dioxygenase: FOC79_06425.

The pathway described above: Xylene degradation - Abiotrophia defectiva
KEGG pathway adc00622
Class: Metabolism > Xenobiotics biodegradation and metabolism
